# Protein homeostasis > ubiquitin-proteasome system > membrane-associated protein degradation > lipid droplet-associated protein degradation (LDAD)

Organism: Arabidopsis thaliana
Source: MapMan bin assignment (PLAZA 5.0)

Protein homeostasis > ubiquitin-proteasome system > membrane-associated protein degradation > lipid droplet-associated protein degradation (LDAD) > substrate-to-CDC48 bridging factor (PUX10) (1):
AT4G10790

Identifier: 19.2.4.4
Parent bin: Protein homeostasis > ubiquitin-proteasome system > membrane-associated protein degradation
Child terms with annotated genes: Protein homeostasis > ubiquitin-proteasome system > membrane-associated protein degradation > lipid droplet-associated protein degradation (LDAD) > substrate-to-CDC48 bridging factor (PUX10) (1)
